A KEGG organism pathway
Organism: Clostridium pasteurianum DSM 525 = ATCC 6013 (Prokaryotes > Bacteria > Clostridia > Clostridium)
Projected from a reference pathway through KEGG orthologs, so not all of it need apply to this organism.

Genes
CLPA_c00760: NUDIX family hydrolase [K03426; EC 3.6.1.22]
CLPA_c15810: Cu/Zn superoxide dismutase [K04565; EC 1.15.1.1]

This pathway is Peroxisome - Clostridium pasteurianum DSM 525 = ATCC 6013.
KEGG pathway cpat04146
Class: Cellular Processes > Transport and catabolism

Peroxisomes are essential organelles that play a key role in redox signalling and lipid homeostasis. They contribute to many crucial metabolic processes such as fatty acid oxidation, biosynthesis of ether lipids and free radical detoxification. The biogenesis of peroxisomes starts with the early peroxins PEX3, PEX16 and PEX19 and proceeds via several steps. The import of membrane proteins into peroxisomes needs PEX19 for recognition, targeting and insertion via docking at PEX3. Matrix proteins in the cytosol are recognized by peroxisomal targeting signals (PTS) and transported to the docking complex at the peroxisomal membrane. Peroxisomes' deficiencies lead to severe and often fatal inherited peroxisomal disorders (PD). PDs are usually classified in two groups. The first group is disorders of peroxisome biogenesis which include Zellweger syndrome, and the second group is single peroxisomal enzyme deficiencies.
